Protein modification > phosphorylation > protein aspartate phosphatase superfamily > FCP phosphatase families > subcluster G phosphatase
Lonicera japonica, MapMan bin assignment (PLAZA 5.0)

Identifier: 18.4.26.1.4
Parent bin: Protein modification > phosphorylation > protein aspartate phosphatase superfamily > FCP phosphatase families

Genes assigned to this bin (2):
- Lj6C707T17
- Lj3A846G58
